# Glyoxylate and dicarboxylate metabolism - Horticoccus luteus
KEGG pathway ole00630
Organism: Horticoccus luteus (Prokaryotes > Bacteria > Verrucomicrobiota > Horticoccus)
Projected from a reference pathway through KEGG orthologs, so not all of it need apply to this organism.
Class: Metabolism > Carbohydrate metabolism

[Glyoxylate cycle (module M00012, partly present)]
(1) Acetyl-CoA + Oxaloacetate <=> Citrate. Citrate + CoA <=> Acetyl-CoA + H2O + Oxaloacetate (R00351, EC 2.3.3.1). Catalysed by citrate synthase: K0B96_11810.
(2) Citrate <=> cis-Aconitate. Citrate <=> cis-Aconitate + H2O (R01325, EC 4.2.1.3). Catalysed by aconitate hydratase: K0B96_09020.
(3) cis-Aconitate <=> Isocitrate. Isocitrate <=> cis-Aconitate + H2O (R01900, EC 4.2.1.3). Catalysed by aconitate hydratase: K0B96_09020.
(4) Isocitrate => Glyoxylate. Reaction R00479. No gene is listed for this step.
(5) Acetyl-CoA + Glyoxylate => (S)-Malate. Reaction R00472 or R00473 then R10612. No gene is listed for this step.
(6) (S)-Malate <=> Oxaloacetate. (S)-Malate + NAD+ <=> Oxaloacetate + NADH + H+ (R00342, EC 1.1.1.37). Catalysed by malate dehydrogenase: K0B96_01730.

[Further reactions]
Acetyl-CoA => Acetoacetyl-CoA. 2 Acetyl-CoA <=> CoA + Acetoacetyl-CoA (R00238, EC 2.3.1.9). Catalysed by acetyl-CoA C-acetyltransferase: K0B96_03210.
2-Phosphoglycolate => Glycolate. 2-Phosphoglycolate + H2O <=> Glycolate + Orthophosphate (R01334, EC 3.1.3.18). Catalysed by phosphoglycolate phosphatase: K0B96_02710.
Glycolate + Oxygen <=> Glyoxylate + Hydrogen peroxide (R00475, EC 1.1.3.15). Catalysed by glycolate dehydrogenase FAD-linked subunit: K0B96_05480.
Glycine => L-Serine. 5,10-Methylenetetrahydrofolate + Glycine + H2O <=> Tetrahydrofolate + L-Serine (R00945, EC 2.1.2.1). Catalysed by glycine hydroxymethyltransferase: K0B96_04755.
Hydroxypyruvate => D-Glycerate. D-Glycerate + NAD+ <=> Hydroxypyruvate + NADH + H+ (R01388, EC 1.1.1.29). Catalysed by glycerate dehydrogenase: K0B96_02985.
Glycine => Ammonia. Glycine + Tetrahydrofolate + NAD+ <=> 5,10-Methylenetetrahydrofolate + Ammonia + CO2 + NADH + H+ (R01221, EC 1.4.1.27). Catalysed by glycine cleavage system P protein (glycine dehydrogenase): gcvP (K0B96_04365); dihydrolipoyl dehydrogenase: lpdA (K0B96_04430), lpdA (K0B96_06020); glycine cleavage system T protein (aminomethyltransferase): gcvT (K0B96_07915); glycine cleavage system H protein: gcvH (K0B96_07920).
Glycolate => Glyoxylate. Glycolate + Acceptor <=> Glyoxylate + Reduced acceptor (R00476, EC 1.1.99.14). Catalysed by glycolate dehydrogenase FAD-linked subunit: K0B96_05480.
Glycolate <=> Glyoxylate. Glycolate + NAD+ <=> Glyoxylate + NADH + H+ (R00717, EC 1.1.1.29). Catalysed by glycerate dehydrogenase: K0B96_02985.
L-Glutamate => L-Glutamine. ATP + L-Glutamate + Ammonia <=> ADP + Orthophosphate + L-Glutamine (R00253, EC 6.3.1.2). Catalysed by glutamine synthetase: K0B96_04530.
D-Glycerate => 2-Phospho-D-glycerate. D-Glycerate + ATP <=> 2-Phospho-D-glycerate + ADP (R08572, EC 2.7.1.165). Catalysed by glycerate 2-kinase: K0B96_12140.
Acetate => Acetyl-CoA. ATP + Acetate + CoA <=> AMP + Diphosphate + Acetyl-CoA (R00235, EC 6.2.1.1). Catalysed by acetyl-CoA synthetase: acs (K0B96_08145).
4-Hydroxy-2-oxoglutarate <=> Pyruvate + Glyoxylate (R00470, EC 4.1.3.42). Catalysed by 2-dehydro-3-deoxyphosphogluconate aldolase / (4S)-4-hydroxy-2-oxoglutarate aldolase: eda (K0B96_13600).
N-Formylderivatives => Formate. 10-Formyltetrahydrofolate + H2O <=> Formate + Tetrahydrofolate (R00944, EC 3.5.1.10). Catalysed by formyltetrahydrofolate deformylase: purU (K0B96_04360).

[Compounds on the reference map, across all species]
Oxygen; CO2; Ammonia; Pyruvate; Acetyl-CoA; L-Glutamate; 2-Oxoglutarate; Hydrogen peroxide; Acetate; Oxaloacetate; Glycine; Succinate; Glyoxylate; Formate; L-Glutamine; L-Serine; Succinyl-CoA; Propanoyl-CoA; Glycerone phosphate; Butanoyl-CoA; (S)-Malate; Citrate; Glycolate; Hydroxypyruvate; 3-Phospho-D-glycerate; Oxalate; D-Glycerate; Glycolaldehyde; Isocitrate; Oxalyl-CoA; Acetoacetyl-CoA; cis-Aconitate; meso-Tartaric acid; 2-Phospho-D-glycerate; (S)-Methylmalonyl-CoA; Formyl-CoA; Crotonoyl-CoA; Pentanoyl-CoA; (R,R)-Tartaric acid; Dihydroxyfumarate; 2-Phosphoglycolate; 4-Hydroxy-2-oxoglutarate; 2-Hydroxy-3-oxopropanoate; D-Ribulose 1,5-bisphosphate; (R)-Methylmalonyl-CoA; Ethylene glycol; Mesaconate; 3-Ethylmalate; 3-Oxalomalate; 3-Propylmalate; Formyl phosphate; 2-Hydroxy-3-oxoadipate; 2-Hydroxy-3-oxosuccinate; trans-2,3-Epoxysuccinate; (R)-3-Hydroxybutanoyl-CoA; L-threo-3-Methylaspartate; L-Malyl-CoA; L-erythro-3-Methylmalyl-CoA; 2-Methylfumaryl-CoA; N-Formylderivatives; (2S)-Ethylmalonyl-CoA; (2S)-Methylsuccinyl-CoA; (2R)-Ethylmalonyl-CoA; D-Ribulose 1-phosphate

[Modules complete in this genome]
Glycine cleavage system (M00621)

[Related pathways]
Glycolysis / Gluconeogenesis; Citrate cycle (TCA cycle); Pentose phosphate pathway; Ascorbate and aldarate metabolism; Fatty acid degradation; Purine metabolism; Alanine, aspartate and glutamate metabolism; Glycine, serine and threonine metabolism; Pyruvate metabolism; Carbon fixation by Calvin cycle; Vitamin B6 metabolism; Nitrogen metabolism
